Organism: Nocardiopsis sinuspersici. Proteins placed by automatic annotation (unreviewed entries).

Other members. Genes: NOSIN_09710 (A0A1V3C8Z0)

Pathway: L-phenylalanine degradation (amino-acid degradation) in Nocardiopsis sinuspersici.
